RNA processing > pre-mRNA splicing > spliceosome-associated non-snRNP MOS4-associated complex (MAC) > associated components > component MAC5
Solanum lycopersicum, MapMan bin assignment (PLAZA 5.0)

Identifier: 16.2.5.2.1
Parent bin: RNA processing > pre-mRNA splicing > spliceosome-associated non-snRNP MOS4-associated complex (MAC) > associated components

Genes assigned to this bin (2):
- LOC101253177 (zinc finger CCCH domain-containing protein 49-like)
- LOC101262575 (Zinc finger transcription factor 61)
